# Biotin metabolism - Colobus angolensis palliatus (Angola colobus)
KEGG pathway cang00780
Organism: Colobus angolensis palliatus (Angola colobus) (Eukaryotes > Animals > Mammals > Primates)
Genes are placed on KEGG's reference pathway by orthology. The organism may not use every step.
Class: Metabolism > Metabolism of cofactors and vitamins

[Reactions]
- Malonyl-[acp] methyl ester => 3-Ketoglutaryl-[acp] methyl ester. Malonyl-[acp] methyl ester + Malonyl-[acyl-carrier protein] <=> 3-Ketoglutaryl-[acp] methyl ester + CO2 + Acyl-carrier protein (R10115, EC 2.3.1.179). Catalysed by 3-oxoacyl-[acyl-carrier-protein] synthase II: OXSM (105521889).
- Glutaryl-[acp] methyl ester => 3-Ketopimeloyl-[acp] methyl ester. Glutaryl-[acp] methyl ester + Malonyl-[acyl-carrier protein] <=> 3-Ketopimeloyl-[acp] methyl ester + CO2 + Acyl-carrier protein (R10119, EC 2.3.1.179). Catalysed by 3-oxoacyl-[acyl-carrier-protein] synthase II: OXSM.
- Biotin => Biotinyl-5'-AMP. ATP + Biotin <=> Diphosphate + Biotinyl-5'-AMP (R01074, EC 6.3.4.10, 6.3.4.11, 6.3.4.15, 6.3.4.9). Catalysed by biotin---protein ligase: HLCS (105520341).
- Biotinyl-5'-AMP => Holo-[carboxylase]. Biotinyl-5'-AMP + Apo-[carboxylase] <=> AMP + Holo-[carboxylase] (R05145, EC 6.3.4.10, 6.3.4.11, 6.3.4.15, 6.3.4.9). Catalysed by biotin---protein ligase: HLCS.
- Biocytin => L-Lysine + Biotin. Biocytin + H2O <=> Biotin + L-Lysine (R01077, EC 3.5.1.12). Catalysed by biotinidase: BTD (105505755).
